Citrate cycle (TCA cycle) in Arthroderma benhamiae (strain ATCC MYA-4681 / CBS 112371)
Subsystem of Path2Models BMID000000141028, a genome-scale metabolic model of Arthroderma benhamiae (strain ATCC MYA-4681 / CBS 112371). It holds 26 reactions and 30 genes.
The model assigns no subsystems; reactions are grouped by the KEGG pathway of their KEGG reaction, so a group may be only a fragment of its pathway. Arrows are two-way because the pipeline did not curate directions.

- H(+) + oxalatosuccinate(3-) <-> CO(2) + 2-oxoglutarate in the intracellular. oxalosuccinate carboxy-lyase (2-oxoglutarate-forming) (EC 1.1.1.41, 1.1.1.42, 4.1.1.-), encoded by ARB_04626 or ARB_00979 or ARB_06698.
- 2 H(+) + 2-oxoglutarate + Thiamine diphosphate <-> CO(2) + 3-Carboxy-1-hydroxypropyl-ThPP in the intracellular. R00621 (EC 1.2.4.2), encoded by ARB_00375.
- [Dihydrolipoyllysine-residue succinyltransferase] S-succinyldihydrolipoyllysine + Thiamine diphosphate <-> 3-Carboxy-1-hydroxypropyl-ThPP + Enzyme N6-(lipoyl)lysine in the intracellular. R03316 (EC 1.2.4.2), encoded by ARB_00375.
- H(+) + [Dihydrolipoyllysine-residue acetyltransferase] S-acetyldihydrolipoyllysine + Thiamine diphosphate <-> 2-Hydroxyethyl-ThPP + Enzyme N6-(lipoyl)lysine in the intracellular. R03270 (EC 1.2.4.1), encoded by ARB_04164 or ARB_00670 or ARB_05525.
- H(+) + H(+) + pyruvate + Thiamine diphosphate <-> CO(2) + 2-Hydroxyethyl-ThPP in the intracellular. pyruvate:thiamin diphosphate acetaldehydetransferase (decarboxylating) (EC 1.2.4.1, 2.2.1.6, 4.1.1.1), encoded by ARB_05525 or ARB_04164 or ARB_01593 or ARB_05474 or ARB_00670.
- CO(2) + ADP + phosphoenolpyruvate <-> ATP + oxaloacetate in the intracellular. ATP:oxaloacetate carboxy-lyase (transphosphorylating;phosphoenolpyruvate-forming) (EC 4.1.1.49), encoded by ARB_02968.
- CoA + citrate + ATP <-> acetyl-CoA(4-) + oxaloacetate + ADP + phosphate in the intracellular. acetyl-CoA:oxaloacetate C-acetyltransferase [(pro-S)-carboxymethyl-forming, ADP-phosphorylating] (EC 2.3.3.8, 4.1.3.6), encoded by ARB_02743 or ARB_07076 or ARB_07628.
- dihydrolipoylprotein + acetyl-CoA(4-) <-> CoA + [Dihydrolipoyllysine-residue acetyltransferase] S-acetyldihydrolipoyllysine in the intracellular. acetyl-CoA:enzyme N6-(dihydrolipoyl)lysine S-acetyltransferase (EC 2.3.1.12), encoded by ARB_00670 or ARB_04164 or ARB_05525.
- H2O + acetyl-CoA(4-) + oxaloacetate <-> H(+) + CoA + citrate in the intracellular. acetyl-CoA:oxaloacetate C-acetyltransferase (thioester-hydrolysing) (EC 2.3.3.1, 2.3.3.3, 4.1.3.7), encoded by ARB_07076 or ARB_07628 or ARB_02743.
- H2O + cis-aconitate(3-) <-> citrate in the intracellular. citrate hydro-lyase (cis-aconitate-forming) (EC 4.2.1.3, 4.2.1.4), encoded by ARB_00016 or ARB_07441.
- H(+) + CO(2) + reduced ferredoxin + acetyl-CoA(4-) <-> CoA + oxidized ferredoxin + pyruvate in the intracellular. pyruvate:ferredoxin 2-oxidoreductase (CoA-acetylating) (EC 1.2.7.-, 1.2.7.1), encoded by ARB_00670 or ARB_04164.
- 2 H(+) + CO(2) + 2 reduced ferredoxin + succinyl-CoA(5-) <-> CoA + 2 oxidized ferredoxin + 2-oxoglutarate in the intracellular. 2-oxoglutarate:ferredoxin oxidoreductase (decarboxylating) (EC 1.2.7.3), encoded by ARB_00375 or ARB_02549.
- NAD(+) + isocitrate(3-) <-> NADH(2-) + CO(2) + 2-oxoglutarate in the intracellular. Isocitrate:NAD+ oxidoreductase (decarboxylating) (EC 1.1.1.286, 1.1.1.41), encoded by ARB_00979 or ARB_06698 or ARB_04626.
- H(+) + oxaloacetate + GTP <-> CO(2) + GDP(2-) + phosphoenolpyruvate in the intracellular. GTP:oxaloacetate carboxy-lyase (adding GTP;phosphoenolpyruvate-forming) (EC 4.1.1.32), encoded by ARB_02968.
- H(+) + CO(2) + phosphoenolpyruvate + IDP <-> ITP(3-) + oxaloacetate in the intracellular. ITP:oxaloacetate carboxy-lyase (adding ITP; phosphoenolpyruvate-forming) (EC 4.1.1.32, 4.1.1.49), encoded by ARB_02968.
- H(+) + phosphate + IDP + succinyl-CoA(5-) <-> CoA + succinate(2-) + ITP(3-) in the intracellular. Succinate:CoA ligase (IDP-forming) (EC 6.2.1.4), encoded by ARB_02840 or ARB_06073 or ARB_07144.
- ADP + phosphate + succinyl-CoA(5-) <-> CoA + succinate(2-) + ATP in the intracellular. Succinate:CoA ligase (ADP-forming) (EC 6.2.1.4, 6.2.1.5), encoded by ARB_02840 or ARB_06073 or ARB_07144.
- H(+) + CoA + succinate(2-) + GTP <-> GDP(2-) + phosphate + succinyl-CoA(5-) in the intracellular. Succinate:CoA ligase (GDP-forming) (EC 6.2.1.4), encoded by ARB_02840 or ARB_06073 or ARB_07144.
- dihydrolipoylprotein + succinyl-CoA(5-) <-> CoA + [Dihydrolipoyllysine-residue succinyltransferase] S-succinyldihydrolipoyllysine in the intracellular. succinyl-CoA:enzyme N6-(dihydrolipoyl)lysine S-succinyltransferase (EC 2.3.1.61), encoded by ARB_02549 or ARB_00375.
- succinate(2-) + Ubiquinone <-> Ubiquinol + fumarate(2-) in the intracellular. Succinate:ubiquinone oxidoreductase (EC 1.3.5.1), encoded by ARB_01822 or ARB_02933 or ARB_06591 or ARB_06978.
- H2O + fumarate(2-) <-> (S)-malate in the intracellular. (S)-malate hydro-lyase (fumarate-forming) (EC 4.2.1.2), encoded by ARB_01978.
- H(+) + NADH(2-) + oxaloacetate <-> NAD(+) + (S)-malate in the intracellular. (S)-malate:NAD+ oxidoreductase (EC 1.1.1.299, 1.1.1.37, 1.1.1.38), encoded by ARB_00653 or ARB_04281.
- H(+) + NADH(2-) + Enzyme N6-(lipoyl)lysine <-> dihydrolipoylprotein + NAD(+) in the intracellular. enzyme N6-(dihydrolipoyl)lysine:NAD+ oxidoreductase (EC 1.8.1.4), encoded by ARB_00375 or ARB_02549 or ARB_00416 or ARB_01968 or ARB_07981 or ARB_00670 or ARB_04164 or ARB_05525.
- pyruvate + ATP + bicarbonate <-> H(+) + oxaloacetate + ADP + phosphate in the intracellular. Pyruvate:carbon-dioxide ligase (ADP-forming) (EC 6.4.1.1), encoded by ARB_01082.
- H(+) + oxalatosuccinate(3-) + NADPH <-> NADP(+) + isocitrate(3-) in the intracellular. Isocitrate:NADP+ oxidoreductase (EC 1.1.1.42), encoded by ARB_04626 or ARB_00979 or ARB_06698.
- H2O + cis-aconitate(3-) <-> isocitrate(3-) in the intracellular. isocitrate hydro-lyase (cis-aconitate-forming) (EC 4.2.1.3), encoded by ARB_00016 or ARB_07441.

Genes: ARB_05525, ARB_04164, ARB_01593, ARB_05474, ARB_00670, ARB_02968, ARB_00375, ARB_02549, ARB_02840, ARB_06073, ARB_07144, ARB_04626, ARB_00979, ARB_06698, ARB_02743, ARB_07076, ARB_07628, ARB_01822, ARB_02933, ARB_06591, ARB_06978, ARB_01978, ARB_00016, ARB_07441, ARB_00653, ARB_04281, ARB_01082, ARB_00416, ARB_01968, ARB_07981